Fatty acids biosynthesis in Leadbettera azotonutricia ZAS-9

Genome GCF_000214355.1 (Spirochaetota); 10 of 15 orthologous groups present.

- AccA, Acetyl-CoA carboxylase alpha subunit (COG0825; EC 6.4.1.2): TREAZ_RS05205 (WP_015710766.1, 306 aa)
  hydrogencarbonate + acetyl-CoA + ATP = malonyl-CoA + ADP + phosphate + H(+)
- AccB, Biotin carboxyl carrier protein (COG0511): TREAZ_RS02530 (WP_015710229.1, 322 aa), TREAZ_RS05220 (WP_015710769.1, 152 aa), TREAZ_RS06585 (WP_015711046.1, 681 aa)
- AccC, Biotin carboxylase (COG0439; EC 6.3.4.14): TREAZ_RS05320 (WP_245535096.1, 507 aa)
  N(6)-biotinyl-L-lysyl-[protein] + hydrogencarbonate + ATP = N(6)-carboxybiotinyl-L-lysyl-[protein] + ADP + phosphate + H(+)
- AccD, Acetyl-CoA carboxylase beta subunit (COG0777; EC 6.4.1.2): TREAZ_RS05210 (WP_015710767.1, 259 aa)
  hydrogencarbonate + acetyl-CoA + ATP = malonyl-CoA + ADP + phosphate + H(+)
- FabD, Malonyl CoA-acyl carrier protein transacylase (COG0331; EC 2.3.1.39): TREAZ_RS05245 (WP_015710774.1, 321 aa)
  holo-[ACP] + malonyl-CoA = malonyl-[ACP] + CoA
- FabH, 3-oxoacyl-[acyl-carrier-protein] synthase III (COG0332; EC 2.3.1.41;EC 2.3.1.180): TREAZ_RS05250 (WP_015710775.1, 341 aa)
  a fatty acyl-[ACP] + malonyl-[ACP] + H(+) = a 3-oxoacyl-[ACP] + holo-[ACP] + CO2; malonyl-[ACP] + acetyl-CoA + H(+) = 3-oxobutanoyl-[ACP] + CO2 + CoA
- FabG, 3-oxoacyl-[acyl-carrier-protein] reductase (COG1028; EC 1.1.1.100): TREAZ_RS01405 (WP_015710004.1, 251 aa), TREAZ_RS04230 (WP_015710574.1, 255 aa), TREAZ_RS05240 (WP_015710773.1, 244 aa), TREAZ_RS05550 (WP_015710834.1, 262 aa), TREAZ_RS11015 (WP_015711937.1, 255 aa), TREAZ_RS11860 (WP_015712106.1, 255 aa), TREAZ_RS12010 (WP_015712137.1, 403 aa), TREAZ_RS15425 (WP_015712827.1, 245 aa), TREAZ_RS15785 (WP_015712899.1, 250 aa), TREAZ_RS15920 (WP_015712926.1, 79 aa)
  a (3R)-hydroxyacyl-[ACP] + NADP(+) = a 3-oxoacyl-[ACP] + NADPH + H(+)
- FabA, 3-hydroxymyristoyl/3-hydroxydecanoyl-[acyl carrier protein] dehydratase (COG0764; EC 4.2.1.59): TREAZ_RS05230 (WP_015710771.1, 142 aa)
  a (3R)-hydroxyacyl-[ACP] = a (2E)-enoyl-[ACP] + H2O
- FabB, 3-oxoacyl-[acyl-carrier-protein] synthase (COG0304; EC 2.3.1.41): TREAZ_RS05235 (WP_015710772.1, 426 aa)
  a fatty acyl-[ACP] + malonyl-[ACP] + H(+) = a 3-oxoacyl-[ACP] + holo-[ACP] + CO2
- AcpP, Acyl carrier protein (COG0236): TREAZ_RS12530 (WP_015712244.1, 78 aa)
Not found in this genome: FabI (COG0623), PaaJ (COG0183), FadB (COG1250), CaiD (COG1024), CaiA (COG1960)
